# Carbohydrate metabolism > sucrose metabolism > degradation > fructose kinase

Organism: Ceratophyllum demersum
Source: MapMan bin assignment (PLAZA 5.0)

Genes assigned to this bin (5):
- CDE02G1516
- CDE07G0162
- CDE07G1386
- CDE09G0093
- CDE11G0674

Identifier: 3.1.4.4
Parent bin: Carbohydrate metabolism > sucrose metabolism > degradation
